Cyanoamino acid metabolism in Verticillium albo-atrum (strain VaMs.102 / ATCC MYA-4576 / FGSC 10136)
Subsystem of Path2Models BMID000000142552, a genome-scale metabolic model of Verticillium albo-atrum (strain VaMs.102 / ATCC MYA-4576 / FGSC 10136). It holds 11 reactions and 20 genes.
The model assigns no subsystems; reactions are grouped by the KEGG pathway of their KEGG reaction, so a group may be only a fragment of its pathway. Arrows are two-way because the pipeline did not curate directions.

- (6R)-5,10-methylenetetrahydrofolate + H2O + glycine <=> L-serine + (6S)-5,6,7,8-tetrahydrofolate in the intracellular. 5,10-Methylenetetrahydrofolate:glycine hydroxymethyltransferase (EC 2.1.2.1), encoded by VDBG_03593 or VDBG_07049 or VDBG_04426. KEGG R00945.
- H2O + gamma-Glutamyl-beta-cyanoalanine <=> H(+) + 3-cyano-L-alaninate + L-glutamate in the intracellular. (5-Glutamyl)-peptide:amino-acid 5-glutamyltransferase (EC 2.3.2.2), encoded by VDBG_02110 or VDBG_05559 or VDBG_07889. KEGG R03970.
- H2O + gamma-glutamyl-beta-aminopropiononitrile <=> β-aminopropionitrile + L-glutamate in the intracellular. gamma-Glutamyl-beta-aminopropiononitrile amidohydrolase (EC 2.3.2.2), encoded by VDBG_02110 or VDBG_05559 or VDBG_07889. KEGG R03971.
- H2O + linamarin <=> beta-D-glucose + 2-hydroxy-2-methylpropanenitrile in the intracellular. RXN-5341.c (EC 3.2.1.21), encoded by VDBG_00526 or VDBG_01947 or VDBG_02084 or VDBG_02246 or VDBG_02556 or VDBG_03835 or VDBG_07559 or VDBG_08009 or VDBG_08474 or VDBG_08593. KEGG R10040.
- beta-D-glucose + (2R)-2-hydroxy-2-methylbutanenitrile <=> lotaustralin + H2O in the intracellular. RXN-9674.c (EC 3.2.1.21), encoded by VDBG_00526 or VDBG_01947 or VDBG_02084 or VDBG_02246 or VDBG_02556 or VDBG_03835 or VDBG_07559 or VDBG_08009 or VDBG_08474 or VDBG_08593. KEGG R10039.
- H2O + dhurrin <=> beta-D-glucose + (S)-4-hydroxymandelonitrile in the intracellular. RXN-9588.c (EC 3.2.1.-, 3.2.1.21), encoded by VDBG_00526 or VDBG_01947 or VDBG_02084 or VDBG_02246 or VDBG_02556 or VDBG_03835 or VDBG_07559 or VDBG_08009 or VDBG_08474 or VDBG_08593. KEGG R10035.
- H2O + (R)-amygdalin <=> (R)-prunasin + D-glucopyranose in the intracellular. amygdalin beta-glucosidase (EC 3.2.1.117, 3.2.1.21), encoded by VDBG_00526 or VDBG_01947 or VDBG_02084 or VDBG_02246 or VDBG_02556 or VDBG_03835 or VDBG_07559 or VDBG_08009 or VDBG_08474 or VDBG_08593. KEGG R02985.
- H2O + (R)-prunasin <=> mandelonitrile + D-glucopyranose in the intracellular. (R)-Prunasin beta-D-glucohydrolase (EC 3.2.1.118, 3.2.1.21), encoded by VDBG_00526 or VDBG_01947 or VDBG_02084 or VDBG_02246 or VDBG_02556 or VDBG_03835 or VDBG_07559 or VDBG_08009 or VDBG_08474 or VDBG_08593. KEGG R02558.
- formamide + H2O <=> NH4(+) + formate in the intracellular. Formamide amidohydrolase (EC 3.5.1.49), encoded by VDBG_07449. KEGG R00524.
- NH4(+) + L-aspartate(1-) <=> L-asparagine zwitterion + H2O in the intracellular. L-Asparagine amidohydrolase (EC 3.5.1.1, 3.5.1.38, 3.5.5.4), encoded by VDBG_07208 or VDBG_10016 or VDBG_00657. KEGG R00485.
- H(+) + diphosphate(3-) + AMP + L-asparagine zwitterion <=> NH4(+) + ATP + L-aspartate(1-) in the intracellular. L-aspartate:ammonia ligase (AMP-forming) (EC 6.3.1.1, 6.3.5.4), encoded by VDBG_00657 or VDBG_07208 or VDBG_10016. KEGG R00483.

Genes: VDBG_07208, VDBG_10016, VDBG_00657, VDBG_03593, VDBG_07049, VDBG_04426, VDBG_02110, VDBG_05559, VDBG_07889, VDBG_00526, VDBG_01947, VDBG_02084, VDBG_02246, VDBG_02556, VDBG_03835, VDBG_07559, VDBG_08009, VDBG_08474, VDBG_08593, VDBG_07449